KBase model GCF_000192845.1: D-Glutamine and D-glutamate metabolism
Organism: Sphingobacterium sp. 21
3 reactions and 4 genes.
The model file names no subsystems; reactions are grouped by the subsystem or pathway that their identifiers have in BiGG, VMH, KEGG or MetaCyc, so a group may be only a fragment of its pathway.

- ATP + L-Alanine + UDP-MurNAc → ADP + Phosphate + H+ + UDP-N-acetylmuramoyl-L-alanine in the cytosol. UDP-N-acetylmuramate:L-alanine ligase (ADP-forming) (EC 6.3.2.8), encoded by SPH21_RS00270.
- ATP + D-Glutamate + UDP-N-acetylmuramoyl-L-alanine → ADP + Phosphate + H+ + UDP-N-acetylmuramoyl-L-alanyl-D-glutamate in the cytosol. UDP-N-acetylmuramoyl-L-alanine:D-glutamate ligase(ADP-forming) (EC 6.3.2.9), encoded by SPH21_RS00285.
- L-Glutamate ⇌ D-Glutamate in the cytosol. glutamate racemase (EC 5.1.1.3), encoded by SPH21_RS15720 and SPH21_RS10650.

Genes: SPH21_RS00270, SPH21_RS00285, SPH21_RS15720, SPH21_RS10650